A KEGG organism pathway
Organism: Amygdalobacter nucleatus (Prokaryotes > Bacteria > Clostridia > Amygdalobacter)
The steps and any description are KEGG's general ones. This genome's genes are matched to them by orthology.

Genes
- PYS63_01615: glycoside hydrolase family 2 TIM barrel-domain containing protein [K01190; EC 3.2.1.23]
- PYS63_00455: alpha-L-fucosidase [K01206; EC 3.2.1.51]
- PYS63_01490: alpha-L-fucosidase [K01206; EC 3.2.1.51]
- PYS63_04585: alpha-L-fucosidase [K01206; EC 3.2.1.51]
- PYS63_03000: N(4)-(beta-N-acetylglucosaminyl)-L-asparaginase [K01444; EC 3.5.1.26]

The pathway described above: Other glycan degradation - Amygdalobacter nucleatus
KEGG pathway anq00511
Class: Metabolism > Glycan biosynthesis and metabolism
